Oxidative phosphorylation - Aquila chrysaetos chrysaetos (golden eagle)
KEGG pathway achc00190
Organism: Aquila chrysaetos chrysaetos (golden eagle) (Eukaryotes > Animals > Birds > Accipitriformes)
Genes are placed on KEGG's reference pathway by orthology. The organism may not use every step.
Class: Metabolism > Energy metabolism

## Reactions
Succinate + Quinone => Fumarate + Hydroquinone. Quinone + Succinate <=> Hydroquinone + Fumarate (R02164, EC 1.3.5.1). Catalysed by succinate dehydrogenase (ubiquinone) flavoprotein subunit: SDHA (115340387); succinate dehydrogenase (ubiquinone) iron-sulfur subunit: SDHB (115343005); succinate dehydrogenase (ubiquinone) cytochrome b560 subunit: SDHC (115346067); succinate dehydrogenase (ubiquinone) membrane anchor subunit: SDHD (115345011).
Ubiquinone + NADH + H+ => Ubiquinol + NAD+. Ubiquinone + NADH + H+ + 4 H+ <=> Ubiquinol + NAD+ + 4 H+ (R11945, EC 7.1.1.2). Catalysed by NADH dehydrogenase (ubiquinone) Fe-S protein 1: NDUFS1 (115342878); NADH dehydrogenase (ubiquinone) Fe-S protein 2: NDUFS2 (115345596); NADH dehydrogenase (ubiquinone) Fe-S protein 3: NDUFS3 (115350096); NADH dehydrogenase (ubiquinone) Fe-S protein 7: NDUFS7 (115348864); NADH dehydrogenase (ubiquinone) Fe-S protein 8: NDUFS8 (115351592); NADH dehydrogenase (ubiquinone) flavoprotein 1: NDUFV1 (115351601); NADH dehydrogenase (ubiquinone) flavoprotein 2: NDUFV2 (115340193).
Ubiquinone + Succinate <=> Ubiquinol + Fumarate (R13223, EC 1.3.5.1). Catalysed by succinate dehydrogenase (ubiquinone) flavoprotein subunit: SDHA; succinate dehydrogenase (ubiquinone) iron-sulfur subunit: SDHB.

## Other genes on the map
NDUFS4 (115337112): NADH dehydrogenase [ubiquinone] iron-sulfur protein 4, mitochondrial [K03937]
NDUFS5 (115351522): NADH dehydrogenase [ubiquinone] iron-sulfur protein 5 [K03938]
NDUFS6 (115340660): NADH dehydrogenase [ubiquinone] iron-sulfur protein 6, mitochondrial [K03939]
NDUFA1 (115333808): NADH dehydrogenase [ubiquinone] 1 alpha subcomplex subunit 1 [K03945]
NDUFA2 (115334127): NADH dehydrogenase [ubiquinone] 1 alpha subcomplex subunit 2 [K03946]
COXFA4 (115339613): cytochrome c oxidase subunit NDUFA4 [K03948]
NDUFA5 (115342184): NADH dehydrogenase [ubiquinone] 1 alpha subcomplex subunit 5 [K03949]
NDUFA6 (115352690): NADH dehydrogenase [ubiquinone] 1 alpha subcomplex subunit 6 [K03950]
NDUFA7 (115349133): NADH dehydrogenase [ubiquinone] 1 alpha subcomplex subunit 7 isoform X1 [K03951]
NDUFA8 (115335354): NADH dehydrogenase [ubiquinone] 1 alpha subcomplex subunit 8 [K03952]
NDUFA9 (115352394): NADH dehydrogenase [ubiquinone] 1 alpha subcomplex subunit 9, mitochondrial [K03953]
NDUFA10 (115342492): NADH dehydrogenase [ubiquinone] 1 alpha subcomplex subunit 10, mitochondrial [K03954]
NDUFAB1 (115335654): acyl carrier protein, mitochondrial isoform X1 [K03955]
NDUFA11 (115349445): NADH dehydrogenase [ubiquinone] 1 alpha subcomplex subunit 11 [K03956]
NDUFA12 (115336261): NADH dehydrogenase [ubiquinone] 1 alpha subcomplex subunit 12 [K11352]
NDUFA13 (115349615): NADH dehydrogenase [ubiquinone] 1 alpha subcomplex subunit 13 [K11353]
NDUFB1 (115333722): NADH dehydrogenase [ubiquinone] 1 beta subcomplex subunit 1 [K03957]
NDUFB2 (115352784): NADH dehydrogenase [ubiquinone] 1 beta subcomplex subunit 2, mitochondrial [K03958]
NDUFB3 (115342972): NADH dehydrogenase [ubiquinone] 1 beta subcomplex subunit 3 [K03959]
NDUFB4 (115344131): NADH dehydrogenase [ubiquinone] 1 beta subcomplex subunit 4 [K03960]
NDUFB5 (115347314): NADH dehydrogenase [ubiquinone] 1 beta subcomplex subunit 5, mitochondrial isoform X2 [K03961]
NDUFB6 (115335592): NADH dehydrogenase [ubiquinone] 1 beta subcomplex subunit 6 [K03962]
NDUFB8 (115348130): NADH dehydrogenase [ubiquinone] 1 beta subcomplex subunit 8, mitochondrial [K03964]
NDUFB9 (115340037): NADH dehydrogenase [ubiquinone] 1 beta subcomplex subunit 9 [K03965]
NDUFB10 (115335588): LOW QUALITY PROTEIN: NADH dehydrogenase [ubiquinone] 1 beta subcomplex subunit 10 [K03966]
NDUFB11 (115338546): LOW QUALITY PROTEIN: NADH dehydrogenase [ubiquinone] 1 beta subcomplex subunit 11, mitochondrial [K11351]
NDUFC1 (115339043): NADH dehydrogenase [ubiquinone] 1 subunit C1, mitochondrial [K03967]
NDUFC2 (115353577): NADH dehydrogenase [ubiquinone] 1 subunit C2 [K03968]
115346040: cytochrome b-c1 complex subunit Rieske, mitochondrial [K00411; EC 7.1.1.8]
115340168: LOW QUALITY PROTEIN: cytochrome c1, heme protein, mitochondrial [K00413]
115333272: cytochrome b-c1 complex subunit 1, mitochondrial [K00414]
115335643: cytochrome b-c1 complex subunit 2, mitochondrial [K00415]
115349634: cytochrome b-c1 complex subunit 6, mitochondrial isoform X1 [K00416]
115340273: cytochrome b-c1 complex subunit 7 [K00417]
115334161: cytochrome b-c1 complex subunit 8 [K00418]
115345525: cytochrome b-c1 complex subunit 9 [K00419]
115349652: cytochrome b-c1 complex subunit 10 [K00420]
115342070: protoheme IX farnesyltransferase, mitochondrial [K02257; EC 2.5.1.141]
115345486: cytochrome c oxidase subunit 4 isoform 1, mitochondrial [K02263]
115341476: cytochrome c oxidase subunit 5A, mitochondrial [K02264]
115349925: cytochrome c oxidase subunit 5B, mitochondrial [K02265]
115345454: cytochrome c oxidase subunit 6A1, mitochondrial [K02266]
115340664: cytochrome c oxidase subunit 6C [K02268]
115337704: cytochrome c oxidase subunit 7A2, mitochondrial [K02270]
COX7A2L (115350026): cytochrome c oxidase subunit 7A-related protein, mitochondrial isoform X1 [K02270]
115333844: cytochrome c oxidase subunit 7B, mitochondrial [K02271]
115337386: cytochrome c oxidase subunit 7C, mitochondrial [K02272]
115341061: cytochrome c oxidase assembly protein COX11, mitochondrial [K02258]
COX15 (115348538): LOW QUALITY PROTEIN: cytochrome c oxidase assembly protein COX15 homolog [K02259; EC 1.17.99.9]
115344108: cytochrome c oxidase copper chaperone [K02260]
115339645: cytochrome c [K08738]
ATP5F1A (115337449): ATP synthase subunit alpha, mitochondrial [K02132]
ATP5F1B (115351353): ATP synthase subunit beta, mitochondrial [K02133; EC 7.1.2.2]
ATP5F1C (115341057): ATP synthase subunit gamma, mitochondrial isoform X1 [K02136]
ATP5F1D (115349019): ATP synthase subunit delta, mitochondrial [K02134]
ATP5F1E (115338814): ATP synthase subunit epsilon, mitochondrial [K02135]
ATP5PO (115343967): ATP synthase subunit O, mitochondrial [K02137]
ATP5MC3 (115343056): ATP synthase F(0) complex subunit C3, mitochondrial [K02128]
ATP5MC1 (115344217): ATP synthase F(0) complex subunit C1, mitochondrial isoform X1 [K02128]
ATP5MC2 (115351342): ATP synthase F(0) complex subunit C2, mitochondrial [K02128]
ATP5PD (115341013): ATP synthase subunit d, mitochondrial [K02138]
ATP5ME (115336591): ATP synthase subunit e, mitochondrial [K02129]
ATP5PF (115344181): ATP synthase-coupling factor 6, mitochondrial [K02131]
ATP6V1A (115344050): V-type proton ATPase catalytic subunit A isoform X1 [K02145; EC 7.1.2.2]
115346515: V-type proton ATPase catalytic subunit A-like [K02145; EC 7.1.2.2]
ATP6V1B1 (115342501): V-type proton ATPase subunit B, kidney isoform [K02147]
ATP6V1B2 (115350188): V-type proton ATPase subunit B, brain isoform [K02147]
ATP6V1C1 (115340758): V-type proton ATPase subunit C 1 [K02148]
ATP6V1C2 (115351022): V-type proton ATPase subunit C 2 [K02148]
ATP6V1D (115348322): V-type proton ATPase subunit D [K02149]
ATP6V1E1 (115352739): V-type proton ATPase subunit E 1 [K02150]
ATP6V1F (115341648): V-type proton ATPase subunit F [K02151]
ATP6V1G1 (115335014): V-type proton ATPase subunit G 1 [K02152]
ATP6V1G3 (115349176): V-type proton ATPase subunit G 3 [K02152]
ATP6V1H (115340346): V-type proton ATPase subunit H [K02144]
ATP6V0A1 (115345186): V-type proton ATPase 116 kDa subunit a1 isoform X1 [K02154]
ATP6V0A2 (115345787): V-type proton ATPase 116 kDa subunit a2 [K02154]
TCIRG1 (115351567): V-type proton ATPase 116 kDa subunit a3 [K02154]
ATP6V0A4 (115352819): V-type proton ATPase 116 kDa subunit a [K02154]
ATP6V0C (115335646): V-type proton ATPase 16 kDa proteolipid subunit [K02155]
ATP6V0B (115349432): V-type proton ATPase 21 kDa proteolipid subunit isoform X1 [K03661]
ATP6V0D2 (115340681): V-type proton ATPase subunit d 2 isoform X1 [K02146]
ATP6V0D1 (115345725): V-type proton ATPase subunit d 1 isoform X1 [K02146]
ATP6V0E1 (115334084): V-type proton ATPase subunit e 1 [K02153]
115348540: V-type proton ATPase subunit e 2 [K02153]
ATP6AP1 (115342217): V-type proton ATPase subunit S1 isoform X1 [K03662]
ATP4B (115334614): LOW QUALITY PROTEIN: potassium-transporting ATPase subunit beta [K01543; EC 7.2.2.19]
ATP12A (115345206): potassium-transporting ATPase alpha chain 2 [K01544; EC 7.2.2.19]
PPA2 (115343352): inorganic pyrophosphatase 2, mitochondrial [K01507; EC 3.6.1.1]
PPA1 (115348199): inorganic pyrophosphatase [K01507; EC 3.6.1.1]
LHPP (115348505): phospholysine phosphohistidine inorganic pyrophosphate phosphatase [K11725; EC 3.6.1.1, 3.1.3.-]

## Modules complete in this genome
NADH dehydrogenase (ubiquinone) Fe-S protein/flavoprotein complex, mitochondria (M00143)
Succinate dehydrogenase (ubiquinone) (M00148)
V-type ATPase, eukaryotes (M00160)
